EMBL GEMs Deinococcus marmoris DSM 12784: Lysine metabolism
Organism: Deinococcus marmoris DSM 12784
16 reactions and 7 genes.
The model file names no subsystems; reactions are grouped by the subsystem or pathway that their identifiers have in BiGG, VMH, KEGG or MetaCyc, so a group may be only a fragment of its pathway.

1. Lysine oxygenase, EC 1.13.12.2
   L-Lysine + O2 -> CO2 + H+ + H2O + 5-Aminopentanamide  (cytosol)

2. APENTAMAH, EC 3.5.1.30
   H2O + 5-Aminopentanamide -> 5-Aminopentanoate + Ammonia  (cytosol)
   Genes: WP_029481885.1

3. 5-aminopentanoate:2-oxoglutarate aminotransferase, EC 2.6.1.48
   2-Oxoglutarate + 5-Aminopentanoate <-> L-Glutamate + 5-Oxopentanoate  (cytosol)

4. 2 aminoadipate transaminase, EC 2.6.1.39
   L-Glutamate + 2 Oxoadipate <-> 2-Oxoglutarate + L 2 Aminoadipate  (cytosol)

5. Glutarate-semialdehyde:NAD+ oxidoreductase, EC 1.2.1.20
   H2O + NAD+ + 5-Oxopentanoate -> 2 H+ + NADH + Glutarate  (cytosol)
   Genes: WP_029479975.1 or WP_029481805.1

6. Glutaryl-CoA synthetase, EC 6.2.1.6
   ATP + CoA + Glutarate -> ADP + Phosphate + Glutaryl-CoA  (cytosol)
   Genes: WP_029480708.1

7. Glutaryl-CoA dehydrogenase (citosol), EC 1.3.99.7
   FAD + H+ + Glutaryl-CoA -> Crotonoyl-CoA + CO2 + FADH2  (cytosol)
   Genes: WP_029483078.1

8. Lysine racemase, EC 5.1.1.9
   L-Lysine <-> D-Lysine  (cytosol)

9. D Lysinepyruvate aminotransferase
   Pyruvate + D-Lysine <-> D-Alanine + 6-Amino-2-oxohexanoate  (cytosol)

10. PPD2CSPp spontaneous cyclization reaction
   6-Amino-2-oxohexanoate <-> H2O + Delta1-Piperideine-2-carboxylate  (cytosol)

11. L PipecolateNADP 2 oxidoreductase, EC 1.5.1.21
   H+ + NADPH + Delta1-Piperideine-2-carboxylate -> NADP+ + L-Pipecolate  (cytosol)

12. L Pipecolateoxygen 1 6 oxidoreductase, EC 1.5.3.7
   O2 + L-Pipecolate -> H+ + Hydrogen peroxide + 2,3,4,5-Tetrahydropyridine-2-carboxylate  (cytosol)

13. AAPSAS, EC 1.2.1.31, 1.4.1.18
   H+ + H2O + 2,3,4,5-Tetrahydropyridine-2-carboxylate <-> L 2 Aminoadipate 6 semialdehyde  (cytosol)

14. L-aminoadipate-semialdehyde dehydrogenase (NADH), EC 1.2.1.31
   H2O + NAD+ + L 2 Aminoadipate 6 semialdehyde -> 2 H+ + NADH + L 2 Aminoadipate  (cytosol)

15. 2 Oxoadipatelipoamde 2 oxidoreductase decarboxylating and acceptor succinylating, EC 1.2.4.2
   H+ + 2 Oxoadipate + Lipoamide -> CO2 + S-Glutaryldihydrolipoamide  (cytosol)
   Genes: WP_029480643.1

16. Glutaryl CoAdihydrolipoamide S succinyltransferase, EC 2.3.1.61
   CoA + S-Glutaryldihydrolipoamide -> Dihydrolipoamide + Glutaryl-CoA  (cytosol)
   Genes: WP_029483491.1